# Cyanoamino acid metabolism - Woeseia oceani
KEGG pathway woc00460
Organism: Woeseia oceani (Prokaryotes > Bacteria > other Gammaproteobacteria > Woeseia)
Genes are placed on KEGG's reference pathway by orthology. The organism may not use every step.
Class: Metabolism > Metabolism of other amino acids

## Reactions
- alpha-Aminopropiononitrile => Alanine. alpha-Aminopropiononitrile + 2 H2O <=> Alanine + Ammonia (R03542, EC 3.5.5.1). Catalysed by nitrilase: BA177_05800.
- gamma-Amino-gamma-cyanobutanoate => Glutamate. gamma-Amino-gamma-cyanobutanoate + 2 H2O <=> Glutamate + Ammonia (R01887, EC 3.5.5.1). Catalysed by nitrilase: BA177_05800.
- L-Asparagine => L-Aspartate. L-Asparagine + H2O <=> L-Aspartate + Ammonia (R00485, EC 3.5.1.1). Catalysed by L-asparaginase: BA177_08960.
- 3-Cyano-L-alanine => gamma-Glutamyl-beta-cyanoalanine. 3-Cyano-L-alanine + L-Glutamate <=> gamma-Glutamyl-beta-cyanoalanine + H2O (R03970, EC 2.3.2.2). Catalysed by gamma-glutamyltranspeptidase / glutathione hydrolase: BA177_05050, BA177_05405, BA177_05615, BA177_15780.
- 3-Aminopropiononitrile => gamma-Glutamyl-beta-aminopropiononitrile. 3-Aminopropiononitrile + L-Glutamate <=> gamma-Glutamyl-beta-aminopropiononitrile + H2O (R03971, EC 2.3.2.2). Catalysed by gamma-glutamyltranspeptidase / glutathione hydrolase: BA177_05050, BA177_05405, BA177_05615, BA177_15780.
- Glycine <=> L-Serine. 5,10-Methylenetetrahydrofolate + Glycine + H2O <=> Tetrahydrofolate + L-Serine (R00945, EC 2.1.2.1). Catalysed by glycine hydroxymethyltransferase: glyA (BA177_06305).
